One subsystem of AGORA2 Holdemania massiliensis AP2, a genome-scale metabolic model of Holdemania massiliensis AP2, version 2.01: 14 reactions and 22 genes.
Reactions are grouped by the subsystem they have in other AGORA2 strains.

1. Deoxyribokinase, EC 2.7.1.15
   ATP + 2-deoxy-D-ribose => 2-deoxy-D-ribose 5-phosphate(2-) + ADP + proton  (cytoplasm)
   Genes: BN162_RS07150 or BN162_RS05790 or BN162_RS16570
   Rhea 30874; KEGG R02750; MetaNetX MNXR97781

2. 2-Deoxy-D-ribose-5-phosphate acetaldehyde-lyase, EC 4.1.2.4
   2-deoxy-D-ribose 5-phosphate(2-) <=> Acetaldehyde + Glyceraldehyde 3-phosphate  (cytoplasm)
   Genes: BN162_RS16630 or BN162_RS00825
   MetaNetX MNXR50871

3. 2-dehydro-3-deoxy-D-gluconate-6-phosphate, EC 4.1.2.14
   2-Dehydro-3-deoxy-D-gluconate 6-phosphate <=> Glyceraldehyde 3-phosphate + Pyruvate  (cytoplasm)
   Genes: BN162_RS11940 and BN162_RS11940
   MetaNetX MNXR55318

4. Transaldolase, EC 2.2.1.2
   Glyceraldehyde 3-phosphate + Sedoheptulose 7-phosphate <=> D-Erythrose 4-phosphate + D-Fructose 6-phosphate  (cytoplasm)
   Genes: BN162_RS05190 or BN162_RS07680
   KEGG R01827; MetaNetX MNXR104715

5. Sedoheptulose 1,7-bisphosphate D-glyceraldehyde-3-phosphate-lyase, EC 4.1.2.13
   Sedoheptulose 1,7-bisphosphate <=> Dihydroxyacetone phosphate + D-Erythrose 4-phosphate  (cytoplasm)
   Genes: BN162_RS11015 or BN162_RS11640 or BN162_RS11245 or BN162_RS05155 or BN162_RS01795
   MetaNetX MNXR2186

6. Transketolase, EC 2.2.1.1
   D-Erythrose 4-phosphate + D-xylulose 5-phosphate(2-) <=> D-Fructose 6-phosphate + Glyceraldehyde 3-phosphate  (cytoplasm)
   Genes: BN162_RS02900 or BN162_RS10930 or BN162_RS10935 or BN162_RS02905
   KEGG R01830; MetaNetX MNXR104869

7. Transketolase, EC 2.2.1.1
   alpha-D-Ribose 5-phosphate + D-xylulose 5-phosphate(2-) <=> Glyceraldehyde 3-phosphate + Sedoheptulose 7-phosphate  (cytoplasm)
   Genes: BN162_RS10930 or BN162_RS02900 or BN162_RS02905 or BN162_RS10935
   MetaNetX MNXR104868

8. ATPSedoheptulose 7-phosphate 1-phosphotransferase, EC 2.7.1.11
   ATP + Sedoheptulose 7-phosphate => ADP + proton + Sedoheptulose 1,7-bisphosphate  (cytoplasm)
   Genes: BN162_RS03725
   MetaNetX MNXR4174

9. 2-Deoxy-D-Ribose 1-Phosphate 1, 5-Phosphomutase Ec:5.4.2.7
   2-Deoxy-D-ribose 1-phosphate <=> 2-deoxy-D-ribose 5-phosphate(2-)  (cytoplasm)
   Genes: BN162_RS02700
   MetaNetX MNXR4396

10. Phosphopentomutase, EC 5.4.2.-, 5.4.2.2, 5.4.2.7
   alpha-D-Ribose 1-phosphate <=> alpha-D-Ribose 5-phosphate  (cytoplasm)
   Genes: BN162_RS02700
   MetaNetX MNXR103115

11. Phosphoribosylpyrophosphate Synthetase, EC 2.7.6.1
   ATP + alpha-D-Ribose 5-phosphate <=> AMP + proton + 5-Phospho-alpha-D-ribose 1-diphosphate  (cytoplasm)
   Genes: BN162_RS15835
   MetaNetX MNXR103215

12. Ribose-5-Phosphate Isomerase, EC 5.3.1.6
   alpha-D-Ribose 5-phosphate <=> D-ribulose 5-phosphate(2-)  (cytoplasm)
   Genes: BN162_RS10565
   MetaNetX MNXR104084

13. Ribulose 5-Phosphate 3-Epimerase, EC 5.1.3.1
   D-ribulose 5-phosphate(2-) <=> D-xylulose 5-phosphate(2-)  (cytoplasm)
   Genes: BN162_RS04035
   KEGG R01529; MetaNetX MNXR104083

14. Ribokinase, EC 2.7.1.15
   ATP + D-ribose => ADP + proton + alpha-D-Ribose 5-phosphate  (cytoplasm)
   Genes: BN162_RS16570 or BN162_RS07150 or BN162_RS05790
   MetaNetX MNXR103431

Subsystem: Pentose phosphate pathway